Ectoine biosynthesis in Streptomyces auratus AGR0001

Class: Amine and polyamine biosynthesis. Proteins placed by automatic annotation (unreviewed entries).

Sub-pathway: L-ectoine from L-aspartate 4-semialdehyde
Step 1 of 3: diaminobutyrate--2-oxoglutarate transaminase (EC 2.6.1.76). Genes: ectB (SU9_007365, J2JVG2)
  L-2,4-diaminobutanoate + 2-oxoglutarate = L-aspartate 4-semialdehyde + L-glutamate [RHEA:11160]
Step 2 of 3: diaminobutyrate acetyltransferase (EC 2.3.1.178). Genes: ectA (SU9_007360, A0A8B1N728)
  L-2,4-diaminobutanoate + acetyl-CoA = (2S)-4-acetamido-2-aminobutanoate + CoA + H(+) [RHEA:16901]
Step 3 of 3: ectoine synthase (EC 4.2.1.108). Genes: ectC (SU9_007370, J1S0Q4)
  (2S)-4-acetamido-2-aminobutanoate = L-ectoine + H2O [RHEA:17281]
